A KEGG organism pathway
Organism: Planococcus shixiaomingii (Prokaryotes > Bacteria > Bacilli > Planococcus)
Projected from a reference pathway through KEGG orthologs, so not all of it need apply to this organism.
Only part of this genome's gene assignments is listed here.

Genes
pnp (QWY21_12575): (GenBank) polyribonucleotide nucleotidyltransferase [K00962; EC 2.7.7.8]
dnaB (QWY21_19390): (GenBank) replicative DNA helicase [K02314; EC 5.6.2.3]
dnaG (QWY21_08355): (GenBank) DNA primase [K02316; EC 2.7.7.101]
polA (QWY21_07460): (GenBank) DNA polymerase I [K02335; EC 2.7.7.7]
dnaE (QWY21_07390): (GenBank) DNA polymerase III subunit alpha [K02337; EC 2.7.7.7]
dnaN (QWY21_00010): (GenBank) DNA polymerase III subunit beta [K02338; EC 2.7.7.7]
holA (QWY21_08225): (GenBank) DNA polymerase III subunit delta [K02340; EC 2.7.7.7]
holB (QWY21_00185): (GenBank) DNA polymerase III subunit delta' [K02341; EC 2.7.7.7]
QWY21_10185: 3'-5' exonuclease [K02342; EC 2.7.7.7]
dnaX (QWY21_00125): (GenBank) DNA polymerase III subunit gamma/tau [K02343; EC 2.7.7.7]
ssb (QWY21_15495): single-strand DNA-binding protein [K03111]
ssb (QWY21_19415): single-strand DNA-binding protein [K03111]
QWY21_15960: DNA topoisomerase III [K03169; EC 5.6.2.1]
QWY21_16805: DNA topoisomerase 3 [K03169; EC 5.6.2.1]
QWY21_01880: exonuclease SbcCD subunit D [K03547]
ruvB (QWY21_07980): (GenBank) Holliday junction branch migration DNA helicase RuvB [K03551; EC 5.6.2.4]
recA (QWY21_12490): recombination protein RecA [K03553]
recX (QWY21_05420): regulatory protein [K03565]
QWY21_08100: ATP-dependent RecD-like DNA helicase [K03581; EC 3.1.11.5]
recO (QWY21_08335): DNA repair protein RecO (recombination protein O) [K03584]
recF (QWY21_00020): DNA replication and repair protein RecF [K03629]
recN (QWY21_08650): DNA repair protein RecN (Recombination protein N) [K03631]
QWY21_12000: ATP-dependent DNA helicase RecQ [K03654; EC 5.6.2.4]
recQ (QWY21_16975): (GenBank) DNA helicase RecQ [K03654; EC 5.6.2.4]
recG (QWY21_12815): (GenBank) ATP-dependent DNA helicase RecG [K03655; EC 5.6.2.4]
pcrA (QWY21_05205): (GenBank) DNA helicase PcrA [K03657; EC 5.6.2.4]
QWY21_16335: ATP-dependent helicase [K03657; EC 5.6.2.4]
helD (QWY21_17865): (GenBank) RNA polymerase recycling motor HelD [K03657; EC 5.6.2.4]
recU (QWY21_11735): recombination protein U [K03700]
QWY21_12630: PolC-type DNA polymerase III [K03763; EC 2.7.7.7]
priA (QWY21_12885): (GenBank) primosomal protein N' [K04066; EC 5.6.2.4]
recJ (QWY21_08020): single-stranded-DNA-specific exonuclease [K07462; EC 3.1.-.-]
dnaI (QWY21_07495): primosomal protein DnaI [K11144]
addA (QWY21_13905): (GenBank) helicase-exonuclease AddAB subunit AddA [K16898; EC 5.6.2.4, 3.1.-.-]
addB (QWY21_13910): (GenBank) helicase-exonuclease AddAB subunit AddB [K16899; EC 5.6.2.4, 3.1.-.-]

This pathway is Homologous recombination - Planococcus shixiaomingii.
KEGG pathway pshx03440
Class: Genetic Information Processing > Replication and repair

Homologous recombination (HR) is essential for the accurate repair of DNA double-strand breaks (DSBs), potentially lethal lesions. HR takes place in the late S-G2 phase of the cell cycle and involves the generation of a single-stranded region of DNA, followed by strand invasion, formation of a Holliday junction, DNA synthesis using the intact strand as a template, branch migration and resolution. It is investigated that RecA/Rad51 family proteins play a central role. The breast cancer susceptibility protein Brca2 and the RecQ helicase BLM (Bloom syndrome mutated) are tumor suppressors that maintain genome integrity, at least in part, through HR.
